Organism: Penicillium decumbens. Proteins placed by automatic annotation (unreviewed entries).

Other members. Genes: PENDEC_c013G04563 (A0A1V6PA19)

Pathway: L-lysine degradation via saccharopine pathway (amino-acid degradation) in Penicillium decumbens.
